One subsystem of Gut microbiome atlas model msp_1163, a genome-scale metabolic model of unclassified Ruminococcaceae (metagenomic species pangenome msp_1163): 4 reactions.
The model file names no subsystems; reactions are grouped by the subsystem or pathway that their identifiers have in BiGG, VMH, KEGG or MetaCyc, so a group may be only a fragment of its pathway.

1. L-Histidine ammonia-lyase, EC 4.3.1.3
   L-Histidine <=> NH3 + Urocanate  (cytosol)

2. 4-imidazolone-5-propanoate amidohydrolase, EC 3.5.2.7
   H2O + 4-Imidazolone-5-propanoate => N-Formimino-L-glutamate  (cytosol)

3. 4,5-Dihydro-4-oxo-5-imidazolepropanoate hydro-lyase, EC 4.2.1.49
   4-Imidazolone-5-propanoate => H2O + Urocanate  (cytosol)

4. L-Histidinol-phosphate phosphohydrolase, EC 3.1.3.15
   H2O + L-histidinol-phosphate => Phosphate + H+ + L-Histidinol  (cytosol)

Subsystem: Histidine metabolism